CMP-3-deoxy-D-manno-octulosonate biosynthesis in Balnearium lithotrophicum

Class: Nucleotide-sugar biosynthesis. Proteins placed by automatic annotation (unreviewed entries).

Sub-pathway: CMP-3-deoxy-D-manno-octulosonate from 3-deoxy-D-manno-octulosonate and CTP
Step 1 of 1: 3-deoxy-manno-octulosonate cytidylyltransferase (EC 2.7.7.38). Genes: kdsB (SAMN06269117_10196, A0A521AF81)
  3-deoxy-alpha-D-manno-oct-2-ulosonate + CTP = CMP-3-deoxy-beta-D-manno-octulosonate + diphosphate [RHEA:23448]
